A KEGG organism pathway
Organism: Opisthocomus hoazin (hoatzin) (Eukaryotes > Animals > Birds > other Neoaves)
Genes are placed on KEGG's reference pathway by orthology. The organism may not use every step.

Reaction sequence 1:
1) alpha-D-Glucose => alpha-D-Glucose 6-phosphate. ATP + alpha-D-Glucose <=> ADP + alpha-D-Glucose 6-phosphate (R01786, EC 2.7.1.1). Catalysed by hexokinase: 104331282, HKDC1 (104338396), HK1 (104338397). Alternatively: alpha-D-Glucose + ADP <=> alpha-D-Glucose 6-phosphate + AMP (R09085, EC 2.7.1.147). Catalysed by ADP-dependent glucokinase: ADPGK (104330656).
2) alpha-D-Glucose 6-phosphate <=> D-Fructose 6-phosphate (R13199, EC 5.3.1.9). Catalysed by glucose-6-phosphate isomerase: GPI (104339255).
3) D-Fructose 6-phosphate => D-Fructose 1,6-bisphosphate. ATP + D-Fructose 6-phosphate <=> ADP + D-Fructose 1,6-bisphosphate (R00756, EC 2.7.1.11). Catalysed by 6-phosphofructokinase 1: PFKP (104339049).
4) D-Fructose 1,6-bisphosphate <=> Glycerone phosphate + D-Glyceraldehyde 3-phosphate (R01068, EC 4.1.2.13). Catalysed by fructose-bisphosphate aldolase, class I: ALDOB (104326657).
5) Glycerone phosphate <=> D-Glyceraldehyde 3-phosphate. D-Glyceraldehyde 3-phosphate <=> Glycerone phosphate (R01015, EC 5.3.1.1). Catalysed by triosephosphate isomerase (TIM): TPI1 (104327135).
6) D-Glyceraldehyde 3-phosphate <=> 3-Phospho-D-glyceroyl phosphate. D-Glyceraldehyde 3-phosphate + Orthophosphate + NAD+ <=> 3-Phospho-D-glyceroyl phosphate + NADH + H+ (R01061, EC 1.2.1.12). Catalysed by glyceraldehyde 3-phosphate dehydrogenase (phosphorylating): GAPDH (104327414).
7) 3-Phospho-D-glyceroyl phosphate <=> 3-Phospho-D-glycerate. ATP + 3-Phospho-D-glycerate <=> ADP + 3-Phospho-D-glyceroyl phosphate (R01512, EC 2.7.2.3). Catalysed by phosphoglycerate kinase: PGK1 (104339109).
8) 3-Phospho-D-glycerate <=> 2-Phospho-D-glycerate. 2-Phospho-D-glycerate <=> 3-Phospho-D-glycerate (R01518, EC 5.4.2.11). Catalysed by 2,3-bisphosphoglycerate-dependent phosphoglycerate mutase: PGAM1 (104332273); bisphosphoglycerate/phosphoglycerate mutase: BPGM (104337122).
9) 2-Phospho-D-glycerate <=> Phosphoenolpyruvate. 2-Phospho-D-glycerate <=> Phosphoenolpyruvate + H2O (R00658, EC 4.2.1.11). Catalysed by enolase 1/2/3: ENO2 (104327134), ENO1 (104336058); enolase 4: ENO4 (104329520).
10) Phosphoenolpyruvate => Pyruvate. ATP + Pyruvate <=> ADP + Phosphoenolpyruvate (R00200, EC 2.7.1.40). Catalysed by pyruvate kinase: PKM (104330618).

Reaction sequence 2:
1) Oxaloacetate => Phosphoenolpyruvate. GTP + Oxaloacetate <=> GDP + Phosphoenolpyruvate + CO2 (R00431, EC 4.1.1.32). Catalysed by phosphoenolpyruvate carboxykinase (GTP): PCK1 (104328793). Alternatively: ITP + Oxaloacetate <=> IDP + Phosphoenolpyruvate + CO2 (R00726, EC 4.1.1.32). Catalysed by phosphoenolpyruvate carboxykinase (GTP): PCK1.
2) Phosphoenolpyruvate <=> 2-Phospho-D-glycerate. Reaction R00658 (ENO2, ENO1, ENO4), as in step 9 of reaction sequence 1.
3) 2-Phospho-D-glycerate <=> 3-Phospho-D-glycerate. Reaction R01518 (PGAM1, BPGM), as in step 8 of reaction sequence 1.
4) 3-Phospho-D-glycerate <=> 3-Phospho-D-glyceroyl phosphate. Reaction R01512 (PGK1), as in step 7 of reaction sequence 1.
5) 3-Phospho-D-glyceroyl phosphate <=> D-Glyceraldehyde 3-phosphate. Reaction R01061 (GAPDH), as in step 6 of reaction sequence 1.
6) D-Glyceraldehyde 3-phosphate <=> Glycerone phosphate. Reaction R01015 (TPI1), as in step 5 of reaction sequence 1.
7) Glycerone phosphate + D-Glyceraldehyde 3-phosphate <=> D-Fructose 1,6-bisphosphate. Reaction R01068 (ALDOB), as in step 4 of reaction sequence 1.
8) D-Fructose 1,6-bisphosphate => D-Fructose 6-phosphate. D-Fructose 1,6-bisphosphate + H2O <=> D-Fructose 6-phosphate + Orthophosphate (R00762, EC 3.1.3.11). Catalysed by fructose-1,6-bisphosphatase I: FBP1 (104331157), FBP2 (104331158).

Reaction sequence 3:
1) Pyruvate + Thiamin diphosphate => 2-(alpha-Hydroxyethyl)thiamine diphosphate. Pyruvate + Thiamin diphosphate <=> 2-(alpha-Hydroxyethyl)thiamine diphosphate + CO2 (R00014, EC 1.2.4.1). Catalysed by pyruvate dehydrogenase E1 component subunit alpha: PDHA1 (104334997); pyruvate dehydrogenase E1 component subunit beta: PDHB (104331362).
2) 2-(alpha-Hydroxyethyl)thiamine diphosphate + Enzyme N6-(lipoyl)lysine <=> [Dihydrolipoyllysine-residue acetyltransferase] S-acetyldihydrolipoyllysine + Thiamin diphosphate (R03270, EC 1.2.4.1). Catalysed by pyruvate dehydrogenase E1 component subunit alpha: PDHA1; pyruvate dehydrogenase E1 component subunit beta: PDHB.
3) [Dihydrolipoyllysine-residue acetyltransferase] S-acetyldihydrolipoyllysine <=> Acetyl-CoA + Enzyme N6-(dihydrolipoyl)lysine. Acetyl-CoA + Enzyme N6-(dihydrolipoyl)lysine <=> CoA + [Dihydrolipoyllysine-residue acetyltransferase] S-acetyldihydrolipoyllysine (R02569, EC 2.3.1.12). Catalysed by pyruvate dehydrogenase E2 component (dihydrolipoyllysine-residue acetyltransferase): DLAT (104338595).
  Alternative to steps 1-3: Pyruvate => Acetyl-CoA. Pyruvate + CoA + NAD+ <=> Acetyl-CoA + CO2 + NADH + H+ (R00209, EC 1.2.1.104). Catalysed by pyruvate dehydrogenase E1 component subunit alpha: PDHA1; pyruvate dehydrogenase E1 component subunit beta: PDHB; dihydrolipoyl dehydrogenase: DLD (104328739); pyruvate dehydrogenase E2 component (dihydrolipoyllysine-residue acetyltransferase): DLAT.
4) Enzyme N6-(dihydrolipoyl)lysine <=> Enzyme N6-(lipoyl)lysine. Enzyme N6-(dihydrolipoyl)lysine + NAD+ <=> Enzyme N6-(lipoyl)lysine + NADH + H+ (R07618, EC 1.8.1.4). Catalysed by dihydrolipoyl dehydrogenase: DLD.

Further reactions:
  alpha-D-Glucose <=> beta-D-Glucose (R01602, EC 5.1.3.3). Catalysed by aldose 1-epimerase: GALM (104326282).
  beta-D-Glucose => beta-D-Glucose 6-phosphate. ATP + beta-D-Glucose <=> ADP + beta-D-Glucose 6-phosphate (R01600, EC 2.7.1.1). Catalysed by hexokinase: 104331282, HKDC1, HK1.
  beta-D-Glucose <=> beta-D-Glucose 6-phosphate. beta-D-Glucose + ADP <=> beta-D-Glucose 6-phosphate + AMP (R09086, EC 2.7.1.147). Catalysed by ADP-dependent glucokinase: ADPGK.
  alpha-D-Glucose 6-phosphate => alpha-D-Glucose. alpha-D-Glucose 6-phosphate + H2O <=> alpha-D-Glucose + Orthophosphate (R01788, EC 3.1.3.9). Catalysed by glucose-6-phosphatase: G6PC2 (104328990), G6PC1 (104338698).
  alpha-D-Glucose 6-phosphate <=> beta-D-Glucose 6-phosphate (R02739, EC 5.3.1.9). Catalysed by glucose-6-phosphate isomerase: GPI.
  alpha-D-Glucose 6-phosphate <=> beta-D-Fructose 6-phosphate (R02740, EC 5.3.1.9). Catalysed by glucose-6-phosphate isomerase: GPI.
  3-Phospho-D-glyceroyl phosphate <=> 2,3-Bisphospho-D-glycerate (R01662, EC 5.4.2.4). Catalysed by bisphosphoglycerate/phosphoglycerate mutase: BPGM.
  2,3-Bisphospho-D-glycerate <=> 3-Phospho-D-glycerate. 2,3-Bisphospho-D-glycerate + Protein histidine <=> 3-Phospho-D-glycerate + Protein N(tau)-phospho-L-histidine (R01516, EC 5.4.2.11). Catalysed by bisphosphoglycerate/phosphoglycerate mutase: BPGM.
  2,3-Bisphospho-D-glycerate => 2-Phospho-D-glycerate. 2,3-Bisphospho-D-glycerate + H2O <=> 2-Phospho-D-glycerate + Orthophosphate (R09532, EC 3.1.3.80). Catalysed by multiple inositol-polyphosphate phosphatase / 2,3-bisphosphoglycerate 3-phosphatase: MINPP1 (104330396).
  Acetate => Acetyl-CoA. ATP + Acetate + CoA <=> AMP + Diphosphate + Acetyl-CoA (R00235, EC 6.2.1.1). Catalysed by acetyl-CoA synthetase: 104334007, ACSS1 (104334348), ACSS2 (104338327).
  Acetaldehyde <=> Acetate. Acetaldehyde + NAD+ + H2O <=> Acetate + NADH + H+ (R00710, EC 1.2.1.3). Catalysed by aldehyde dehydrogenase (NAD+): ALDH2 (104335305), ALDH3A2 (104339644); aldehyde dehydrogenase family 9 member A1: ALDH9A1 (104333710); aldehyde dehydrogenase family 7 member A1: ALDH7A1 (104327313).
  Acetaldehyde <=> Acetate. Acetaldehyde + NADP+ + H2O <=> Acetate + NADPH + H+ (R00711, EC 1.2.1.5). Catalysed by aldehyde dehydrogenase (NAD(P)+): 104328554, 104328555.
  (S)-Lactate <=> Pyruvate. (S)-Lactate + NAD+ <=> Pyruvate + NADH + H+ (R00703, EC 1.1.1.27). Catalysed by L-lactate dehydrogenase: 104330107, LDHB (104335269).
  Ethanol <=> Acetaldehyde. Ethanol + NADP+ <=> Acetaldehyde + NADPH + H+ (R00746, EC 1.1.1.2). Catalysed by alcohol dehydrogenase (NADP+): AKR1A1 (104339500).
  Ethanol <=> Acetaldehyde. Ethanol + NAD+ <=> Acetaldehyde + NADH + H+ (R00754, EC 1.1.1.1). Catalysed by S-(hydroxymethyl)glutathione dehydrogenase / alcohol dehydrogenase: ADH5 (104331704); alcohol dehydrogenase 1/7: 104331643, 104331644.
  D-Glucose 1-phosphate <=> alpha-D-Glucose 6-phosphate (R00959, EC 5.4.2.2). Catalysed by phosphoglucomutase: PGM1 (104326398); phosphoglucomutase / phosphopentomutase: PGM2 (104330320).

Other genes on the map:
  PDHX (104330083): pyruvate dehydrogenase protein X component, mitochondrial [K13997]

Name of this pathway: Glycolysis / Gluconeogenesis - Opisthocomus hoazin (hoatzin)
KEGG pathway oha00010
Class: Metabolism > Carbohydrate metabolism

Modules complete in this genome:
  Glycolysis, core module involving three-carbon compounds (M00002)
  Gluconeogenesis, oxaloacetate => fructose-6P (M00003)
  Glycolysis (Embden-Meyerhof pathway), glucose => pyruvate (M00001)
  Pyruvate oxidation, pyruvate => acetyl-CoA (M00307)
